Pathway: Drug metabolism - cytochrome P450 - Buteo buteo (common buzzard)
KEGG pathway bbut00982
Organism: Buteo buteo (common buzzard) (Eukaryotes > Animals > Birds > Accipitriformes)
Derived from the reference map by orthology, which does not show that the pathway is active here.
Only part of this genome's gene assignments is listed here.
Class: Metabolism > Xenobiotics biodegradation and metabolism

Reactions
Morphine (BAN) => Morphine-3-glucuronide. Morphine + UDP-glucuronate <=> Morphine-3-glucuronide + UDP (R08262, EC 2.4.1.17). Catalysed by glucuronosyltransferase: 142031308, 142031545, 142031597, 142033371.
Morphine (BAN) => Morphine-6-glucuronide. Morphine + UDP-glucuronate <=> Morphine-6-glucuronide + UDP (R08263, EC 2.4.1.17). Catalysed by glucuronosyltransferase: 142031308, 142031545, 142031597, 142033371.
Codeine (USP) => Codeine-6-glucuronide. UDP-glucuronate + Codeine <=> UDP + Codeine-6-glucuronide (R08261, EC 2.4.1.17). Catalysed by glucuronosyltransferase: 142031308, 142031545, 142031597, 142033371.
Aldophosphamide => 4-Glutathionyl cyclophosphamide. Aldophosphamide + Glutathione <=> 4-Glutathionyl cyclophosphamide + H2O (R08280, EC 2.5.1.18). Catalysed by prostaglandin-H2 D-isomerase / glutathione transferase: HPGDS (142040770); glutathione S-transferase kappa 1: GSTK1 (142033968).
Aldophosphamide => Alcophosphamide. Aldophosphamide + NADH + H+ <=> Alcophosphamide + NAD+ (R08281, EC 1.1.1.1). Catalysed by S-(hydroxymethyl)glutathione dehydrogenase / alcohol dehydrogenase: 142032580; alcohol dehydrogenase 1/7: 142032343, 142032347.
Aldophosphamide => Carboxyphosphamide. Aldophosphamide + NAD+ + H2O <=> Carboxyphosphamide + NADH + H+ (R08282, EC 1.2.1.5). Catalysed by aldehyde dehydrogenase (NAD(P)+): 142040459, 142040464.
Aldophosphamide => Carboxyphosphamide. Aldophosphamide + NADP+ + H2O <=> Carboxyphosphamide + NADPH + H+ (R08283, EC 1.2.1.5). Catalysed by aldehyde dehydrogenase (NAD(P)+): 142040459, 142040464.
2-Phenyl-1,3-propanediol monocarbamate => 3-Carbamoyl-2-phenylpropionaldehyde. 2-Phenyl-1,3-propanediol monocarbamate + NAD+ <=> 3-Carbamoyl-2-phenylpropionaldehyde + NADH + H+ (R08306, EC 1.1.1.1). Catalysed by S-(hydroxymethyl)glutathione dehydrogenase / alcohol dehydrogenase: 142032580; alcohol dehydrogenase 1/7: 142032343, 142032347.
3-Carbamoyl-2-phenylpropionaldehyde => 3-Carbamoyl-2-phenylpropionic acid. 3-Carbamoyl-2-phenylpropionaldehyde + NAD+ + H2O <=> 3-Carbamoyl-2-phenylpropionic acid + NADH + H+ (R08307, EC 1.2.1.5). Catalysed by aldehyde dehydrogenase (NAD(P)+): 142040459, 142040464.
4-Hydroxy-5-phenyltetrahydro-1,3-oxazin-2-one => 5-Phenyl-1,3-oxazinane-2,4-dione. 4-Hydroxy-5-phenyltetrahydro-1,3-oxazin-2-one + NAD+ <=> 5-Phenyl-1,3-oxazinane-2,4-dione + NADH + H+ (R08310, EC 1.1.1.1). Catalysed by S-(hydroxymethyl)glutathione dehydrogenase / alcohol dehydrogenase: 142032580; alcohol dehydrogenase 1/7: 142032343, 142032347.
Didemethylcitalopram => Citalopram aldehyde. Didemethylcitalopram + H2O + Oxygen <=> Citalopram aldehyde + Ammonia + Hydrogen peroxide (R08348, EC 1.4.3.4). Catalysed by monoamine oxidase: 142033581, 142033995.
Citalopram aldehyde => Citalopram propionic acid. Citalopram aldehyde + H2O + Oxygen <=> Citalopram propionic acid + Hydrogen peroxide (R08349, EC 1.2.3.1). Catalysed by aldehyde oxidase: AOX1 (142031152).
Demethylcitalopram => Citalopram aldehyde. Demethylcitalopram + Oxygen + H2O <=> Citalopram aldehyde + Methylamine + Hydrogen peroxide (R08347, EC 1.4.3.4). Catalysed by monoamine oxidase: 142033581, 142033995.
Citalopram (USP/INN) => Citalopram aldehyde. Citalopram + Oxygen + H2O <=> Citalopram aldehyde + Dimethylamine + Hydrogen peroxide (R08346, EC 1.4.3.4). Catalysed by monoamine oxidase: 142033581, 142033995.
